Ubiquinone biosynthesis in Saccharomyces pastorianus

Class: Cofactor biosynthesis. Proteins placed by automatic annotation (unreviewed entries).

Member: 4-hydroxybenzoate polyprenyltransferase (EC 2.5.1.39). Genes: COQ2_1 (GRS66_004575, A0A6C1DYN0), COQ2_2 (GRS66_010499, A0A6C1EG10)
  an all-trans-polyprenyl diphosphate + 4-hydroxybenzoate = a 4-hydroxy-3-(all-trans-polyprenyl)benzoate + diphosphate [RHEA:44504]
Member: 2-methoxy-6-polyprenyl-1,4-benzoquinol methylase (EC 2.1.1.201). Genes: COQ5_1 (GRS66_003790, A0A6C1DYU2), COQ5_2 (GRS66_009699, A0A6C1EE03)
  2-methoxy-6-(all-trans-hexaprenyl)benzene-1,4-diol + S-adenosyl-L-methionine = 5-methoxy-2-methyl-3-(all-trans-hexaprenyl)benzene-1,4-diol + S-adenosyl-L-homocysteine + H(+) [RHEA:44752]
Member: 4-hydroxy-3-methoxy-5-polyprenylbenzoate decarboxylase (EC 4.1.1.130). Genes: COQ4_1 (GRS66_000941, A0A6C1DNV9), COQ4_2 (GRS66_006002, A0A6C1E2H1)
  4-hydroxy-3-methoxy-5-(all-trans-hexaprenyl)benzoate + H(+) = 2-methoxy-6-(all-trans-hexaprenyl)phenol + CO2 [RHEA:44768]
Member: 3-demethoxyubiquinol 3-hydroxylase (EC 1.14.99.60). Genes: CAT5_1 (GRS66_004886, A0A6C1E0P7), CAT5_2 (GRS66_008067, A0A6C1E8Y0)
  a 5-methoxy-2-methyl-3-(all-trans-polyprenyl)benzene-1,4-diol + AH2 + O2 = a 3-demethylubiquinol + A + H2O [RHEA:50908]
Member: 4-hydroxy-3-polyprenylbenzoate 5-hydroxylase (EC 1.14.15.45); 2-methoxy-6-polyprenylphenol 4-hydroxylase (EC 1.14.15.46). Genes: COQ6_1 (GRS66_002067, A0A6C1DUA3), COQ6_2 (GRS66_007872, A0A6C1E7R1)
  4-amino-5-hydroxy-3-(all-trans-hexaprenyl)benzoate + 4 reduced [2Fe-2S]-[ferredoxin] + O2 + 5 H(+) = 3,4-dihydroxy-5-(all-trans-hexaprenyl)benzoate + 4 oxidized [2Fe-2S]-[ferredoxin] + NH4(+) + H2O [RHEA:58396]
  4-hydroxy-3-(all-trans-hexaprenyl)benzoate + 2 reduced [2Fe-2S]-[ferredoxin] + O2 + 2 H(+) = 3,4-dihydroxy-5-(all-trans-hexaprenyl)benzoate + 2 oxidized [2Fe-2S]-[ferredoxin] + H2O [RHEA:20361]
  4-amino-3-(all-trans-hexaprenyl)benzoate + 2 reduced [2Fe-2S]-[ferredoxin] + O2 + 2 H(+) = 4-amino-5-hydroxy-3-(all-trans-hexaprenyl)benzoate + 2 oxidized [2Fe-2S]-[ferredoxin] + H2O [RHEA:58392]
  2-methoxy-6-(all-trans-hexaprenyl)phenol + 2 reduced [2Fe-2S]-[ferredoxin] + O2 + 2 H(+) = 2-methoxy-6-(all-trans-hexaprenyl)benzene-1,4-diol + 2 oxidized [2Fe-2S]-[ferredoxin] + H2O [RHEA:81279]
Member: polyprenyldihydroxybenzoate methyltransferase (EC 2.1.1.114); 3-demethylubiquinol 3-O-methyltransferase (EC 2.1.1.64). Genes: COQ3_1 (GRS66_004674, A0A6C1DZ21), COQ3_2 (GRS66_010590, A0A6C1EEV9)
  a 3-demethylubiquinone + S-adenosyl-L-methionine = a ubiquinone + S-adenosyl-L-homocysteine [RHEA:81215]
  3,4-dihydroxy-5-(all-trans-hexaprenyl)benzoate + S-adenosyl-L-methionine = 4-hydroxy-3-methoxy-5-(all-trans-hexaprenyl)benzoate + S-adenosyl-L-homocysteine + H(+) [RHEA:14121]
  3-demethylubiquinol-6 + S-adenosyl-L-methionine = ubiquinol-6 + S-adenosyl-L-homocysteine + H(+) [RHEA:44400]
Other members. Genes: COQ9_1 (GRS66_003522, A0A6C1DWN1), COQ9_2 (GRS66_009416, A0A6C1EBM1)
